Folate Metabolism in Moraxella porci DSM 25326 CCUG 54912
Subsystem of EMBL GEMs Moraxella porci DSM 25326 CCUG 54912, a genome-scale metabolic model of Moraxella porci DSM 25326 CCUG 54912. It holds 12 reactions and 12 genes.
The model file names no subsystems; reactions are grouped by the subsystem or pathway that their identifiers have in BiGG, VMH, KEGG or MetaCyc, so a group may be only a fragment of its pathway.

1. Glycolaldehyde dehydrogenase, EC 1.2.1.21
   Glycolaldehyde + H2O + NAD+ -> Glycolate + 2 H+ + NADH  (cytosol)

2. 2-amino-4-hydroxy-6-hydroxymethyldihydropteridine diphosphokinase
   ATP + 2 Amino 4 hydroxy 6 hydroxymethyl 7 8 dihydropteridine -> AMP + H+ + 2 Amino 4 hydroxy 6 hydroxymethyl 7 8 dihydropteridine diphosphate  (cytosol)
   Genes: WP_078317387.1

3. Dihydropteroate synthase, EC 2.5.1.15
   4-Aminobenzoate + 2 Amino 4 hydroxy 6 hydroxymethyl 7 8 dihydropteridine diphosphate -> Dihydropteroate + Diphosphate  (cytosol)
   Genes: WP_078316873.1

4. Dihydrofolate reductase
   7,8-Dihydrofolate + NADP+ <-> NADPH + Folate  (cytosol)
   Genes: WP_078318592.1

5. Folate reductase, EC 1.5.1.3
   NADPH + Folate -> 7,8-Dihydrofolate + NADP+  (cytosol)
   Genes: WP_078318592.1

6. Aminomethyltransferase, EC 2.1.2.10
   5-Formyltetrahydrofolate + H+ -> H2O + 5,10-Methenyltetrahydrofolate  (cytosol)
   Genes: WP_078317047.1

7. Methenyltetrahydrofolate cyclohydrolase, EC 3.5.4.9
   H2O + 5,10-Methenyltetrahydrofolate <-> 10-Formyltetrahydrofolate + H+  (cytosol)
   Genes: WP_078317072.1

8. Formyltetrahydrofolate deformylase, EC 3.5.1.10
   10-Formyltetrahydrofolate + H2O -> Formate + H+ + 5,6,7,8-Tetrahydrofolate  (cytosol)
   Genes: WP_078316735.1

9. Glycine Cleavage System, EC 2.1.2.10
   Glycine + NAD+ + 5,6,7,8-Tetrahydrofolate -> CO2 + 5,10-Methylenetetrahydrofolate + NADH + Ammonium  (cytosol)
   Genes: WP_078317527.1 and WP_078317528.1 and WP_078317530.1 and WP_078318264.1

10. Methylenetetrahydrofolate dehydrogenase (NADP), EC 1.5.1.5
   5,10-Methylenetetrahydrofolate + NADP+ <-> 5,10-Methenyltetrahydrofolate + NADPH  (cytosol)
   Genes: WP_078317072.1

11. Tetrahydrofolate aminomethyltransferase, EC 2.1.2.10
   H2O + 5,10-Methenyltetrahydrofolate -> 5-Formyltetrahydrofolate + H+  (cytosol)
   Genes: WP_078318009.1

12. 5 10 methylenetetrahydrofolatereductase  NADPH, EC 1.5.1.20
   2 H+ + 5,10-Methylenetetrahydrofolate + NADPH -> 5-Methyltetrahydrofolate + NADP+  (cytosol)
   Genes: WP_078316876.1